Organism: Rhodoplanes serenus. Proteins placed by automatic annotation (unreviewed entries).

Sub-pathway: D-ribose 5-phosphate from D-ribulose 5-phosphate (non-oxidative stage)
Step 1 of 1: ribose-5-phosphate isomerase (EC 5.3.1.6). Genes: rpiA (RHODGE_RHODGE_00466, A0A3S4DD84)
  aldehydo-D-ribose 5-phosphate = D-ribulose 5-phosphate [RHEA:14657]

Sub-pathway: D-glyceraldehyde 3-phosphate and beta-D-fructose 6-phosphate from D-ribose 5-phosphate and D-xylulose 5-phosphate (non-oxidative stage)
Step 2 of 3: transaldolase (EC 2.2.1.2). Genes: tal (RHODGE_RHODGE_02287, A0A447CV59)
  D-sedoheptulose 7-phosphate + D-glyceraldehyde 3-phosphate = D-erythrose 4-phosphate + beta-D-fructose 6-phosphate [RHEA:17053]

Sub-pathway: D-ribulose 5-phosphate from D-glucose 6-phosphate (oxidative stage)
Step 1 of 3: glucose-6-phosphate dehydrogenase (NADP(+)) (EC 1.1.1.49); glucose-6-phosphate dehydrogenase [NAD(P)(+)] (EC 1.1.1.363). Genes: zwf2 (RHODGE_RHODGE_02289, A0A3S4FCW9)
  D-glucose 6-phosphate + NADP(+) = 6-phospho-D-glucono-1,5-lactone + NADPH + H(+) [RHEA:15841]
Step 2 of 3: 6-phosphogluconolactonase (EC 3.1.1.31). Genes: pgl (RHODGE_RHODGE_02290, A0A3S5CYD7)
  6-phospho-D-glucono-1,5-lactone + H2O = 6-phospho-D-gluconate + H(+) [RHEA:12556]

Not placed at a step:
Other members. Genes: RHODGE_RHODGE_02288 (A0A447CV38)

Pathway: pentose phosphate pathway (carbohydrate degradation) in Rhodoplanes serenus.
